Pathway: Sphingolipid metabolism - Aquirufa lenticrescens
KEGG pathway alen00600
Organism: Aquirufa lenticrescens (Prokaryotes > Bacteria > Bacteroidota > Aquirufa)
The steps and any description are KEGG's general ones. This genome's genes are matched to them by orthology.
Class: Metabolism > Lipid metabolism

## Reactions
  Dihydroceramide => N-Acylsphingosine. Dihydroceramide + 2 Ferrocytochrome b5 + Oxygen + 2 H+ <=> N-Acylsphingosine + 2 Ferricytochrome b5 + 2 H2O (R06519, EC 1.14.19.17). Catalysed by sphingolipid 4-desaturase/C4-monooxygenase: G9X62_10210.
